Bv3_049720_frmg targets
Beta vulgaris, PlantRegMap

Method: promoter scan with the factor's binding motif, no further support

Genes with the motif in their promoter (413):
Bv1_001110_mjwx, Bv1_002210_qseg, Bv1_003600_zsim, Bv1_003780_zfyk, Bv1_005691z12, Bv1_006210_cpwk, Bv1_009000_oyaw, Bv1_009490_qckh, Bv1_009500_nhnk, Bv1_009991z49, Bv1_011470_xeej, Bv1_011630_mwgz, Bv1_012441z115, Bv1_012731z124, Bv1_013081z149, Bv1_013790_jjwp, Bv1_013791z177, Bv1_014130_eyjx, Bv1_014351z210, Bv1_014910_qpia, Bv1_015060_myud, Bv1_015240_ftxc, Bv1_015490_wamm, Bv1_015960_iztr, Bv1_016100_memx,
Bv1_016480_prnw, Bv1_016490_ogom, Bv1_016620_gxao, Bv1_017370_udfw, Bv1_017510_akrj, Bv1_018530_hznk, Bv1_019160_aqcf, Bv1_019481z250, Bv1_020780_damt, Bv1_020890_kqwp, Bv1_021271z274, Bv1_022580_dsuj, Bv1_022590_ytie, Bv1_022641z308, Bv1_023250_tmsm, Bv2_023850_dpwr, Bv2_024120_wxuh, Bv2_024630_cjeg, Bv2_025460_xhyw, Bv2_025680_cagi, Bv2_025720_zxhf, Bv2_025850_duek, Bv2_026540_exao, Bv2_026650_ytet, Bv2_027500_qcau,
Bv2_028020_grdy, Bv2_028270_dkfz, Bv2_029490_pyax, Bv2_029660_jsni, Bv2_031220_qyax, Bv2_032620_eafq, Bv2_033670_rsdc, Bv2_033680_jqxk, Bv2_033720_ctmu, Bv2_033800_hwum, Bv2_034220_scas, Bv2_034430_puci, Bv2_034490_udsn, Bv2_034930_mnuh, Bv2_035930_odnc, Bv2_036140_unun, Bv2_036251z400, Bv2_036290_yxuq, Bv2_036811z414, Bv2_036931z419, Bv2_037520_qopz, Bv2_037570_yomk, Bv2_037660_inmm, Bv2_037670_dqyh, Bv2_039490_xiud,
Bv2_040130_usnd, Bv2_041001z565, Bv2_043380_fxrk, Bv2_043570_rmou, Bv2_043760_nhgm, Bv2_044700_hqix, Bv2_045500_kpis, Bv2_045841z605, Bv2_046040_rwoo, Bv3_048890_kccx, Bv3_050000_sanj, Bv3_051450_zazc, Bv3_051950_hhqo, Bv3_052060_jtxa, Bv3_052300_hjpe, Bv3_053350_qhgs, Bv3_053850_jmwi, Bv3_054920_podx, Bv3_055170_fdfn, Bv3_055790_frem, Bv3_055820_cofs, Bv3_059150_zokm, Bv3_059970_oecd, Bv3_060071z771, Bv3_061710_eiwy,
Bv3_061900_zdmx, Bv3_061991z794, Bv3_063180_ujux, Bv3_063580_cwxc, Bv3_064410_xauq, Bv3_066350_xfje, Bv3_066900_madm, Bv3_068590_pruc, Bv4_071200_tyao, Bv4_073040_eqpu, Bv4_074030_jhsa, Bv4_074370_ygxg, Bv4_074920_ojdg, Bv4_076130_kert, Bv4_076340_umaz, Bv4_076440_iwyj, Bv4_076510_jyhw, Bv4_076710_wzxh, Bv4_076810_zjgd, Bv4_077600_nock, Bv4_080330_pijg, Bv4_081280_ezjw, Bv4_082771z992, Bv4_082790_aeju, Bv4_083671z1009,
Bv4_084461z1030, Bv4_084500_cgqi, Bv4_084820_ewga, Bv4_084960_ywaq, Bv4_085000_ftde, Bv4_085790_egcm, Bv4_087431z1115, Bv4_087650_insq, Bv4_088110_efqj, Bv4_088410_hogm, Bv4_089450_wcue, Bv4_090710_jgof, Bv4_091110_aqoy, Bv4_091130_ekaa, Bv4_091710_medc, Bv4_091870_mywf, Bv4_093730_jtyf, Bv4_094140_wscm, Bv4_097630_twaa, Bv5_098030_aoom, Bv5_098210_qita, Bv5_099000_muim, Bv5_099431z1315, Bv5_100780_rgrk, Bv5_100880_qdgj,
Bv5_101610_ghym, Bv5_102040_jzjn, Bv5_102050_woaa, Bv5_102600_qkex, Bv5_102950_kxpz, Bv5_103020_mmxt, Bv5_103440_ineg, Bv5_104710_fsqr, Bv5_106290_egyp, Bv5_106600_kmhk, Bv5_106870_saaw, Bv5_107090_ttex, Bv5_107330_woke, Bv5_109810_yqog, Bv5_110101z1467, Bv5_110231z1481, Bv5_110251z1482, Bv5_110440_cyri, Bv5_110610_ydci, Bv5_111001z1505, Bv5_111060_mfqe, Bv5_111560_tcwd, Bv5_111900_kdem, Bv5_112460_qarg, Bv5_112530_odzt,
Bv5_114310_fqgf, Bv5_114891z1628, Bv5_114990_gpad, Bv5_115190_kyfn, Bv5_115400_cihq, Bv5_115480_dirf, Bv5_115600_hpod, Bv5_116370_tnqr, Bv5_116590_uprw, Bv5_117710_utfk, Bv5_118800_duaq, Bv5_119650_ptiz, Bv5_119910_cjhh, Bv5_119970_ctha, Bv5_120690_mquo, Bv5_121410_wpox, Bv5_121880_touz, Bv5_122200_qmjn, Bv5_122490_gtzu, Bv5_123200_druz, Bv5_123971z1686, Bv5_124120_dfss, Bv5_124191z1697, Bv5_124801z1717, Bv5_125050_xmzy,
Bv5_126380_emrs, Bv6_127430_ayaf, Bv6_128140_ypan, Bv6_128301z1798, Bv6_128750_xswk, Bv6_129670_nmzd, Bv6_129940_nmnx, Bv6_129980_jqco, Bv6_130820_pqps, Bv6_131570_rzdr, Bv6_132120_uwxc, Bv6_132950_zmxt, Bv6_133450_shpp, Bv6_134050_gymc, Bv6_134160_azgu, Bv6_134170_yxpq, Bv6_135161z1820, Bv6_138661z1860, Bv6_138861z1861, Bv6_139270_nryx, Bv6_139990_gfdg, Bv6_140010_nnez, Bv6_140130_ymko, Bv6_141030_tyck, Bv6_141690_dmds,
Bv6_141950_gmyf, Bv6_142231z1957, Bv6_142400_kncf, Bv6_142560_okei, Bv6_142621z1981, Bv6_142941z1991, Bv6_142950_whia, Bv6_143050_pjfi, Bv6_143060_qimf, Bv6_143061z1995, Bv6_143380_trmw, Bv6_143390_zdgg, Bv6_144131z2040, Bv6_144571z2066, Bv6_144780_xrir, Bv6_144790_xrfr, Bv6_144800_krna, Bv6_146910_twpd, Bv6_147470_qqmp, Bv6_150280_xkfx, Bv6_150840_zenp, Bv6_154440_tuon, Bv6_156010_fnyu, Bv6_156141z2245, Bv7_156630_ccdk,
Bv7_157890_zsir, Bv7_158650_casm, Bv7_159650_wcka, Bv7_161660_wzop, Bv7_161761z2328, Bv7_164491z2420, Bv7_164780_mzaw, Bv7_165031z2452, Bv7_165160_acoj, Bv7_165630_txie, Bv7_166271z2511, Bv7_166390_ekrr, Bv7_168160_yxdc, Bv7_168220_tqgd, Bv7_169520_osqk, Bv7_171270_mgfh, Bv7_171730_uypr, Bv7_171930_dtjm, Bv7_172790_fjsr, Bv7_172810_hgfi, Bv7_173820_jrwk, Bv7_174030_anqs, Bv7_174160_nend, Bv7_174200_gsdp, Bv7_177301z2621,
Bv7_178690_yshc, Bv7_179030_omux, Bv7_179130_nwtn, Bv7_180770_rgad, Bv8_182590_swpc, Bv8_182911z2707, Bv8_183330_tcon, Bv8_184360_ryex, Bv8_184550_rdwg, Bv8_185280_aakm, Bv8_185760_geky, Bv8_186060_sehk, Bv8_186080_teto, Bv8_186200_nsez, Bv8_187710_ezen, Bv8_189431z2869, Bv8_189811z2891, Bv8_190500_kwfo, Bv8_190950_fsqw, Bv8_191051z2911, Bv8_191410_ghpq, Bv8_192351z2919, Bv8_194190_qfrm, Bv8_195200_nxso, Bv8_195270_nhxe,
Bv8_195840_uooi, Bv8_195890_csqo, Bv8_197970_cpyp, Bv8_198000_nnok, Bv8_199140_zrhd, Bv8_199290_gmra, Bv8_199310_zaea, Bv8_200571z2958, Bv8_200571z2959, Bv8_200650_hzrh, Bv8_201870_cxod, Bv8_202040_fkxj, Bv8_202131z3011, Bv9_204590_qsfd, Bv9_205310_zyqz, Bv9_206740_yzhr, Bv9_206791z3076, Bv9_206980_zzcc, Bv9_208231z3150, Bv9_208670_jjfi, Bv9_209610_zafa, Bv9_210580_ppkk, Bv9_211520_yjxi, Bv9_211800_kcxj, Bv9_214420_dyyy,
Bv9_215570_ffhx, Bv9_217600_ogiw, Bv9_218220_kaca, Bv9_218420_jhhe, Bv9_219450_uuik, Bv9_220450_qcfr, Bv9_221870_ruqu, Bv9_222110_roje, Bv9_223190_cppa, Bv9_225070_jpic, Bv_000230_imei, Bv_000540_hoty, Bv_002150_hdxy, Bv_002330_oxdf, Bv_002551z88, Bv_002680_mgwx, Bv_003640_uxgt, Bv_004070_xypg, Bv_004210_wrmp, Bv_004501z147, Bv_004810_cadi, Bv_005110_zhcu, Bv_005980_ohuk, Bv_007840_zutx, Bv_008760_irpd,
Bv_009330_muai, Bv_009570_ecew, Bv_010440_xpwn, Bv_011781z360, Bv_012831z399, Bv_013460_qonx, Bv_013810_psqw, Bv_014941z497, Bv_016341z586, Bv_016800_hwqi, Bv_016870_ntrs, Bv_016961z689, Bv_017691z832, Bv_017780_umfc, Bv_018250_pwct, Bv_018410_aoux, Bv_018571z968, Bv_018591z974, Bv_018901z1021, Bv_018921z1028, Bv_019341z1142, Bv_019501z1190, Bv_020910_deuq, Bv_021651z1568, Bv_022730_rezd,
Bv_023020_wmow, Bv_023120_yusd, Bv_025421z2313, Bv_026431z2539, Bv_026871z2641, Bv_026871z2642, Bv_026911z2654, Bv_028571z3017, Bv_028750_agci, Bv_029070_yaih, Bv_030730_cdkz, Bv_032411z4075, Bv_033810_joie, Bv_034021z4633, Bv_034201z4701, Bv_034231z4713, Bv_034350_fprh, Bv_034911z4927, Bv_035701z5207, Bv_036220_kucq, Bv_036591z5590, Bv_036701z5636, Bv_036991z5745, Bv_037131z5836, Bv_037151z5842,
Bv_037561z6019, Bv_037891z6155, Bv_038021z6228, Bv_038311z6374, Bv_038311z6381, Bv_038391z6409, Bv_039331z6809, Bv_039841z7082, Bv_040211z7274, Bv_040901z7637, Bv_041561z8014, Bv_041851z8191, Bv_042941z9127
